Glycerol degradation via glycerol kinase pathway in Dinoponera quadriceps

Class: Polyol metabolism. Proteins placed by automatic annotation (unreviewed entries).

Sub-pathway: sn-glycerol 3-phosphate from glycerol
Step 1 of 1: glycerol kinase (EC 2.7.1.30). Genes: LOC106744005 (A0A6P3X7L4), LOC106750241 (A0A6P3Y4T4), LOC106751802 (A0A6P3YBQ9)
  glycerol + ATP = sn-glycerol 3-phosphate + ADP + H(+) [RHEA:21644]
